Atp2a2
Organism: Rattus norvegicus (translated from human by orthology)
Evidence: text mining, prediction, high-throughput screens or automatic expansion of pathway diagrams; not curated as such by hand
Identifier: P11507
Protein name: Sarcoplasmic/endoplasmic reticulum calcium ATPase 2

Text-mined or predicted regulation:
Prkdc acts on Atp2a2 [NetworKIN; PMID 17570479]
Rps6ka3 acts on Atp2a2 [NetworKIN; PMID 17570479]
Signalling regulators without a cited paper, each acts on Atp2a2: Camk4 [PhosphoNetworks]
A0A0G2JSI8 regulates transcription of Atp2a2 [HTRIdb, RegNetwork, TRED, DoRothEA confidence D; PMID 20610535]
A6HR90 represses transcription of Atp2a2 [GEREDB; PMID 18658259]
A6J1K2 induces transcription of Atp2a2 [ExTRI, GEREDB; PMID 18378906]
Creb1 (Cyclic AMP-responsive element-binding protein 1) induces transcription of Atp2a2 [GEREDB, ReMap, DoRothEA confidence D; PMID 8977381]
Esr1 induces transcription of Atp2a2 [ExTRI, PAZAR, DoRothEA confidence D; PMID 11595740]
Gata4 (Transcription factor GATA-4) induces transcription of Atp2a2 [ExTRI; PMID 19294414]
Mef2a induces transcription of Atp2a2 [GEREDB; PMID 8977381]
Tfam (Transcription factor A, mitochondrial) induces transcription of Atp2a2 [ExTRI; PMID 21113058]
Transcription factors without a cited paper, each regulates transcription of Atp2a2: A0A8I5ZMQ8, E2f4, Ets1, Fos, Foxa1, Gata2, Hnf4a, Tal1, Tfap2c, Zfp263 [PAZAR, DoRothEA confidence D]; A0A8I5ZPH2, Hbp1, Hnf1b, Jund, Mnt, Nr2f6, Nr4a1, Q6MG87, Tp63, Zfx [ReMap, DoRothEA confidence D]; Cebpb, Cebpd [HOCOMOCO, JASPAR, ReMap, DoRothEA confidence C]; Elf3 [HOCOMOCO, ReMap, DoRothEA confidence C]; Jun, Tfap2a, Usf2 [RegNetwork, TRED, DoRothEA confidence D]; Tp53 [PAZAR, ReMap, DoRothEA confidence B]
Phosphorylation at Ser38 by Prkdc [KEA; PMID 17570479]; Rps6ka3 [KEA; PMID 17570479]
Phosphorylation at Ser178 by Camk4 [PhosphoNetworks]